RNA biosynthesis > RNA polymerase II-dependent transcription > transcription co-activation > TAF module shared with SAGA/TFIId complexes > component *(TAF10)
Solanum tuberosum, MapMan bin assignment (Mercator4 v7, UniTato)

Identifier: 14.3.4.1.4
Parent bin: RNA biosynthesis > RNA polymerase II-dependent transcription > transcription co-activation > TAF module shared with SAGA/TFIId complexes

Genes assigned to this bin (1):
- Soltu.DM.12G003940
